Tetrahydrofolate interconversion in Halovenus carboxidivorans

Class: One-carbon metabolism. Proteins placed by automatic annotation (unreviewed entries).

Member: glycine hydroxymethyltransferase (EC 2.1.2.1). Genes: glyA (GRX03_01805, A0A6B0SYB1)
  (6R)-5,10-methylene-5,6,7,8-tetrahydrofolate + glycine + H2O = (6S)-5,6,7,8-tetrahydrofolate + L-serine [RHEA:15481]
Member: methenyltetrahydrofolate cyclohydrolase (EC 3.5.4.9); methylenetetrahydrofolate dehydrogenase (NADP(+)) (EC 1.5.1.5). Genes: folD (GRX03_01795, A0A6B0T4C0)
  (6R)-5,10-methenyltetrahydrofolate + H2O = (6R)-10-formyltetrahydrofolate + H(+) [RHEA:23700]
  (6R)-5,10-methylene-5,6,7,8-tetrahydrofolate + NADP(+) = (6R)-5,10-methenyltetrahydrofolate + NADPH [RHEA:22812]
